L-cysteine biosynthesis in Pandoraea terrae

Class: Amino-acid biosynthesis. Proteins placed by automatic annotation (unreviewed entries).

Sub-pathway: L-cysteine from L-serine
Step 2 of 2: cysteine synthase (EC 2.5.1.47). Genes: cysM_1 (PTE30175_00189, A0A5E4RHX2)
  O-acetyl-L-serine + hydrogen sulfide = L-cysteine + acetate [RHEA:14829]
